Pag.B10G000847.1.v3.1
Organism: Populus alba x Populus glandulosa

Ligands in cell-cell communication lists:
- Pag.A08G001129.2.v3.1: listed by PlantPhoneDB; from orthologs
- Pag.A08G001129.3.v3.1: listed by PlantPhoneDB; from orthologs
- Pag.B08G001074.4.v3.1: listed by PlantPhoneDB; from orthologs